A KEGG organism pathway
Organism: Antrostomus carolinensis (chuck-will's-widow) (Eukaryotes > Animals > Birds > other Neoaves)
Derived from the reference map by orthology, which does not show that the pathway is active here.
Only part of this genome's gene assignments is listed here.

Interactions and regulation (reference wiring, genes placed by orthology)
INS activates IGF1R.
IGF1 activates IGF1R.
Progesterone is linked to AURKA (relation type not given).
AURKA activates CPEB4/104532367 [CPEB] by phosphorylation.
PLK1 activates CPEB4/104532367 [CPEB] by phosphorylation.
MOS activates 104522175 [MAP2K1] by phosphorylation.
104522175 [MAP2K1] activates MAPK1 by phosphorylation.
MAPK1 activates RPS6KA3 group (RPS6KA3, RPS6KA1, 104518671 [RPS6KA], 104525663 [RPS6KA]) by phosphorylation.
RPS6KA3 group activates BUB1 by phosphorylation.
BUB1 activates MAD2L1/MAD2L2/104531400 [MAD1].
BUB1 acts indirectly on SGO1.
MAD2L1/MAD2L2/104531400 [MAD1] inhibits ANAPC1 group (ANAPC1, CDC27, ANAPC4, ANAPC5, CDC16, ANAPC7, CDC23, ANAPC10, ANAPC13, ANAPC16) by phosphorylation.
SGO1 binds the complex of PPP2R5D/PPP2R5E/PPP2R5C + 104519089 [PPP2C]/104519267 [PPP2C].
CALML4 group (CALML4, CALM2, 104519836 [CALM], 104529106 [CALM]) activates PPP3CA group (PPP3CA, PPP3CB, PPP3R1, 104532428 [PPP3C]) and 104526932 [CAMK2].
PPP3CA group activates the complex of ANAPC1 group + CDC20 by dephosphorylation.
The complex of ANAPC1 group + CDC20 inhibits PTTG1 and CCNB1 by ubiquitination.
104526932 [CAMK2] inhibits FBXO43 by phosphorylation.
FBXO43 inhibits CDC20.
The complex of RBX1/CUL1/SKP1 + FBXW11/BTRC inhibits FBXO5.
FBXO5 inhibits CDC20.
The complex of RBX1/CUL1/SKP1 + FBXW11/BTRC inhibits FBXO43.
CCNE1/CCNE2 inhibits ANAPC1 group by phosphorylation.
104519089 [PPP2C]/104519267 [PPP2C] activates FBXO43 by dephosphorylation.
PLK1 inhibits FBXO43 by phosphorylation.
The complex of RBX1/CUL1/SKP1 + FBXW11/BTRC inhibits FBXO43.
The complex of ANAPC1 group + CDC20 inhibits CCNB2 by ubiquitination.
The complex of CDK1 + CCNB2 activates SLK and CPEB4/104532367 [CPEB] by phosphorylation.
SLK activates PLK1 by phosphorylation.
The complex of ANAPC1 group + CDC20 inhibits CCNB2 and PTTG1 by ubiquitination.
The complex of CCNB1 + CDK1 inhibits FBXO43 by phosphorylation.

Genes
CDK1 (104530062): cyclin-dependent kinase 1 isoform X1 [K02087; EC 2.7.11.22, 2.7.11.23]
BUB1 (104524077): mitotic checkpoint serine\/threonine-protein kinase BUB1 [K02178; EC 2.7.11.1]
CALML4 (104518104): calmodulin-like protein 4 [K02183]
104519836: calmodulin isoform X1 [K02183]
104529106: calmodulin, striated muscle [K02183]
CALM2 (104531079): calmodulin-2 [K02183]
MAD2L1 (104518673): mitotic spindle assembly checkpoint protein MAD2A [K02537]
CPEB4 (104522189): cytoplasmic polyadenylation element-binding protein [K02602]
104532367: cytoplasmic polyadenylation element-binding protein [K02602]
SKP1 (104530197): S-phase kinase-associated protein 1 [K03094]
CUL1 (104525062): cullin 1 [K03347]
ANAPC1 (104525769): LOW QUALITY PROTEIN: anaphase-promoting complex subunit 1 [K03348]
CDC27 (104526947): cell division cycle protein 27 homolog isoform X2 [K03350]
ANAPC4 (104531747): anaphase-promoting complex subunit 4 [K03351]
ANAPC5 (104521560): anaphase-promoting complex subunit 5 [K03352]
CDC16 (104532227): cell division cycle protein 16 homolog isoform X1 [K03353]
ANAPC7 (104528640): LOW QUALITY PROTEIN: anaphase-promoting complex subunit 7 [K03354]
CDC23 (104518255): cell division cycle protein 23 homolog [K03355]
ANAPC10 (104519242): anaphase-promoting complex subunit 10 [K03357]
FBXW11 (104521601): F-box\/WD repeat-containing protein 11 [K03362]
BTRC (104531008): F-box\/WD repeat-containing protein 1A [K03362]
CDC20 (104526251): cell division cycle protein 20 homolog [K03363]
RBX1 (104519277): E3 ubiquitin-protein ligase RBX1 [K03868; EC 2.3.2.32]
104525348: cAMP-dependent protein kinase catalytic subunit beta isoform X1 [K04345; EC 2.7.11.11]
PPP3CA (104520832): serine/threonine-protein phosphatase 2B catalytic subunit alpha isoform [K04348; EC 3.1.3.16]
104532428: serine/threonine-protein phosphatase 2B catalytic subunit gamma isoform [K04348; EC 3.1.3.16]
PPP3CB (104532933): serine/threonine-protein phosphatase 2B catalytic subunit beta isoform isoform X3 [K04348; EC 3.1.3.16]
MOS (104517454): proto-oncogene serine/threonine-protein kinase mos [K04367; EC 2.7.11.1]
104522175: dual specificity mitogen-activated protein kinase kinase 1 [K04368; EC 2.7.12.2]
MAPK1 (104519041): mitogen-activated protein kinase 1 [K04371; EC 2.7.11.24]
104518671: ribosomal protein S6 kinase alpha-1/2/3/6 [K04373; EC 2.7.11.1]
RPS6KA3 (104524613): ribosomal protein S6 kinase alpha-1/2/3/6 [K04373; EC 2.7.11.1]
104525663: ribosomal protein S6 kinase alpha-1/2/3/6 [K04373; EC 2.7.11.1]
RPS6KA1 (104527029): ribosomal protein S6 kinase alpha-1/2/3/6 [K04373; EC 2.7.11.1]
104519089: serine/threonine-protein phosphatase 2A catalytic subunit beta isoform [K04382; EC 3.1.3.16]
104519267: serine/threonine-protein phosphatase 2A catalytic subunit alpha isoform [K04382; EC 3.1.3.16]
104519375: mitogen-activated protein kinase 11 [K04441; EC 2.7.11.24]
104520595: mitogen-activated protein kinase 12 [K04441; EC 2.7.11.24]
104523137: mitogen-activated protein kinase 13 [K04441; EC 2.7.11.24]
104528537: mitogen-activated protein kinase 14 [K04441; EC 2.7.11.24]
104526932: calcium/calmodulin-dependent protein kinase (CaM kinase) II [K04515; EC 2.7.11.17]
INS (104520874): insulin [K04526]
104523042: LOW QUALITY PROTEIN: inositol 1,4,5-trisphosphate receptor type 1-like [K04958]
ITPR3 (104532633): inositol 1,4,5-trisphosphate receptor type 3 [K04960]
IGF1R (104528088): insulin-like growth factor 1 receptor [K05087; EC 2.7.10.1]
IGF1 (104527736): insulin-like growth factor I [K05459]
PLCZ1 (104521958): phosphatidylinositol phospholipase C, zeta [K05861; EC 3.1.4.11]
CCNB1 (104531211): G2\/mitotic-specific cyclin-B1 [K05868]
PPP3R1 (104519561): calcineurin subunit B type 1 [K06268]
PPP1CB (104526024): serine/threonine-protein phosphatase PP1-beta catalytic subunit [K06269; EC 3.1.3.16]
PPP1CC (104529757): serine/threonine-protein phosphatase PP1-gamma catalytic subunit [K06269; EC 3.1.3.16]
CCNE1 (104518766): G1\/S-specific cyclin-E1 [K06626]
CCNE2 (104530249): G1\/S-specific cyclin-E2 [K06626]
YWHAE (104517578): 14-3-3 protein epsilon [K06630]
PLK1 (104529680): serine\/threonine-protein kinase PLK1 [K06631; EC 2.7.11.21]
PTTG1 (104519016): securin [K06635]
SMC1B (104528837): structural maintenance of chromosomes protein 1B [K06636]
SMC3 (104521934): structural maintenance of chromosomes protein 3 [K06669]
104531400: mitotic spindle assembly checkpoint protein MAD1 [K06679]
ADCY3 (104522049): adenylate cyclase 3 [K08043; EC 4.6.1.1]
ADCY5 (104526233): adenylate cyclase 5 [K08045; EC 4.6.1.1]
ADCY7 (104532959): adenylate cyclase 7 [K08047; EC 4.6.1.1]
ADCY8 (104528708): adenylate cyclase 8 [K08048; EC 4.6.1.1]
SPDYA (104517451): speedy [K08694]
104526256: speedy [K08694]
SLK (104524489): STE20-like kinase [K08836; EC 2.7.11.1]
FBXO5 (104529547): F-box only protein 5 [K10292]
FBXO43 (104517419): F-box only protein 43 [K10318]
AURKA (104518980): aurora kinase A [K11481; EC 2.7.11.1]
SGO1 (104532306): shugoshin 1 [K11580]
PPP2R5D (104524272): serine\/threonine-protein phosphatase 2A 56 kDa regulatory subunit delta isoform isoform X1 [K11584]
PPP2R5E (104526678): serine\/threonine-protein phosphatase 2A 56 kDa regulatory subunit epsilon isoform [K11584]
PPP2R5C (104528075): serine\/threonine-protein phosphatase 2A 56 kDa regulatory subunit gamma isoform isoform X1 [K11584]
ANAPC13 (104524485): anaphase-promoting complex subunit 13 [K12456]
MAD2L2 (104519053): mitotic spindle assembly checkpoint protein MAD2B [K13728]
YWHAQ (104519574): 14-3-3 protein theta [K16197]
YWHAZ (104519583): 14-3-3 protein zeta/delta isoform X1 [K16197]
YWHAB (104525758): 14-3-3 protein beta/alpha [K16197]
YWHAG (104519217): 14-3-3 protein gamma [K16198]
YWHAH (104528930): 14-3-3 protein eta [K16198]
CCNB2 (104519563): G2\/mitotic-specific cyclin-B2 [K21770]
ANAPC16 (104520116): anaphase-promoting complex subunit 16 isoform X1 [K25229]

This pathway is Oocyte meiosis - Antrostomus carolinensis (chuck-will's-widow).
KEGG pathway acar04114
Class: Cellular Processes > Cell growth and death
